# Fatty acid degradation - Nakaseomyces glabratus
KEGG pathway cgr00071
Organism: Nakaseomyces glabratus (Eukaryotes > Fungi > Ascomycetes > Saccharomycetes)
Derived from the reference map by orthology, which does not show that the pathway is active here.
Class: Metabolism > Lipid metabolism

[beta-Oxidation (module M00087, partly present)]
1. Palmitoyl-CoA => trans-Hexadec-2-enoyl-CoA. Palmitoyl-CoA + FAD <=> trans-Hexadec-2-enoyl-CoA + FADH2 (R01279, EC 1.3.3.6). Catalysed by acyl-CoA oxidase: GVI51_A03575 (2886280).
2. trans-Hexadec-2-enoyl-CoA <=> (S)-3-Hydroxyhexadecanoyl-CoA. Reaction R04738. No gene is listed for this step.
3. (S)-3-Hydroxyhexadecanoyl-CoA <=> 3-Oxopalmitoyl-CoA. Reaction R04737. No gene is listed for this step.
4. 3-Oxopalmitoyl-CoA <=> Tetradecanoyl-CoA + Acetyl-CoA. Tetradecanoyl-CoA + Acetyl-CoA <=> CoA + 3-Oxopalmitoyl-CoA (R03991, EC 2.3.1.16). Catalysed by acetyl-CoA acyltransferase 1: GVI51_H06677 (2888768).
5. Tetradecanoyl-CoA => trans-Tetradec-2-enoyl-CoA. Tetradecanoyl-CoA + FAD <=> trans-Tetradec-2-enoyl-CoA + FADH2 (R03990, EC 1.3.3.6). Catalysed by acyl-CoA oxidase: GVI51_A03575.
6. trans-Tetradec-2-enoyl-CoA <=> (S)-3-Hydroxytetradecanoyl-CoA. Reaction R04740. No gene is listed for this step.
7. (S)-3-Hydroxytetradecanoyl-CoA <=> 3-Oxotetradecanoyl-CoA. Reaction R04739. No gene is listed for this step.
8. 3-Oxotetradecanoyl-CoA <=> Lauroyl-CoA + Acetyl-CoA. Lauroyl-CoA + Acetyl-CoA <=> CoA + 3-Oxotetradecanoyl-CoA (R03858, EC 2.3.1.16). Catalysed by acetyl-CoA acyltransferase 1: GVI51_H06677.
9. Lauroyl-CoA => 2-trans-Dodecenoyl-CoA. Lauroyl-CoA + FAD <=> 2-trans-Dodecenoyl-CoA + FADH2 (R03857, EC 1.3.3.6). Catalysed by acyl-CoA oxidase: GVI51_A03575.
10. 2-trans-Dodecenoyl-CoA <=> (S)-3-Hydroxydodecanoyl-CoA. Reaction R04170. No gene is listed for this step.
11. (S)-3-Hydroxydodecanoyl-CoA <=> 3-Oxododecanoyl-CoA. Reaction R04741. No gene is listed for this step.
12. 3-Oxododecanoyl-CoA <=> Decanoyl-CoA + Acetyl-CoA. Decanoyl-CoA + Acetyl-CoA <=> CoA + 3-Oxododecanoyl-CoA (R04742, EC 2.3.1.16). Catalysed by acetyl-CoA acyltransferase 1: GVI51_H06677.
13. Decanoyl-CoA => trans-Dec-2-enoyl-CoA. Decanoyl-CoA + FAD <=> trans-Dec-2-enoyl-CoA + FADH2 (R04754, EC 1.3.3.6). Catalysed by acyl-CoA oxidase: GVI51_A03575.
14. trans-Dec-2-enoyl-CoA <=> (S)-Hydroxydecanoyl-CoA. Reaction R04744. No gene is listed for this step.
15. (S)-Hydroxydecanoyl-CoA <=> 3-Oxodecanoyl-CoA. Reaction R04743. No gene is listed for this step.
16. 3-Oxodecanoyl-CoA <=> Octanoyl-CoA + Acetyl-CoA. Octanoyl-CoA + Acetyl-CoA <=> CoA + 3-Oxodecanoyl-CoA (R03778, EC 2.3.1.16). Catalysed by acetyl-CoA acyltransferase 1: GVI51_H06677.
17. Octanoyl-CoA => trans-Oct-2-enoyl-CoA. Octanoyl-CoA + FAD <=> trans-Oct-2-enoyl-CoA + FADH2 (R03777, EC 1.3.3.6). Catalysed by acyl-CoA oxidase: GVI51_A03575.
18. trans-Oct-2-enoyl-CoA <=> (S)-3-Hydroxyoctanoyl-CoA. Reaction R04746. No gene is listed for this step.
19. (S)-3-Hydroxyoctanoyl-CoA <=> 3-Oxooctanoyl-CoA. Reaction R04745. No gene is listed for this step.
20. 3-Oxooctanoyl-CoA <=> Hexanoyl-CoA + Acetyl-CoA. Hexanoyl-CoA + Acetyl-CoA <=> CoA + 3-Oxooctanoyl-CoA (R04747, EC 2.3.1.16). Catalysed by acetyl-CoA acyltransferase 1: GVI51_H06677.
21. Hexanoyl-CoA => trans-Hex-2-enoyl-CoA. Hexanoyl-CoA + FAD <=> trans-Hex-2-enoyl-CoA + FADH2 (R04751, EC 1.3.3.6). Catalysed by acyl-CoA oxidase: GVI51_A03575.
22. trans-Hex-2-enoyl-CoA <=> (S)-Hydroxyhexanoyl-CoA. Reaction R04749. No gene is listed for this step.
23. (S)-Hydroxyhexanoyl-CoA <=> 3-Oxohexanoyl-CoA. Reaction R04748. No gene is listed for this step.
24. 3-Oxohexanoyl-CoA <=> Butanoyl-CoA + Acetyl-CoA. Acetyl-CoA + Butanoyl-CoA <=> CoA + 3-Oxohexanoyl-CoA (R01177, EC 2.3.1.16, 2.3.1.9). Catalysed by acetyl-CoA C-acetyltransferase: GVI51_L12309 (2890696); acetyl-CoA acyltransferase 1: GVI51_H06677.
25. Butanoyl-CoA => Crotonoyl-CoA. Butanoyl-CoA + FAD <=> FADH2 + Crotonoyl-CoA (R01175, EC 1.3.3.6). Catalysed by acyl-CoA oxidase: GVI51_A03575.
26. Crotonoyl-CoA <=> (S)-3-Hydroxybutanoyl-CoA. Reaction R03026. No gene is listed for this step.
27. (S)-3-Hydroxybutanoyl-CoA <=> Acetoacetyl-CoA. Reaction R01975. No gene is listed for this step.
28. Acetoacetyl-CoA <=> Acetyl-CoA. 2 Acetyl-CoA <=> CoA + Acetoacetyl-CoA (R00238, EC 2.3.1.16, 2.3.1.9). Catalysed by acetyl-CoA C-acetyltransferase: GVI51_L12309; acetyl-CoA acyltransferase 1: GVI51_H06677.

[Further reactions]
  Hexadecanoic acid <=> Palmitoyl-CoA. ATP + Hexadecanoic acid + CoA <=> AMP + Palmitoyl-CoA + Diphosphate (R01280, EC 6.2.1.3). Catalysed by long-chain-fatty-acid---CoA ligase: GVI51_H09361 (2888759), GVI51_I09735 (2889275), GVI51_K07139 (2890400).
  cis,cis-3,6-Dodecadienoyl-CoA <=> trans,cis-Lauro-2,6-dienoyl-CoA (R04756, EC 5.3.3.8). Catalysed by Delta3-Delta2-enoyl-CoA isomerase: GVI51_F04697 (2887801).
  Primary alcohol <=> Aldehyde. Primary alcohol + NAD+ <=> Aldehyde + NADH + H+ (R00623, EC 1.1.1.1). Catalysed by S-(hydroxymethyl)glutathione dehydrogenase / alcohol dehydrogenase: GVI51_L00891 (2890912); alcohol dehydrogenase, propanol-preferring: ADH1 (2889230), GVI51_J01353 (2889843).
  Aldehyde <=> Fatty acid. Aldehyde + NAD+ + H2O <=> Fatty acid + NADH + H+ (R00631, EC 1.2.1.3). Catalysed by aldehyde dehydrogenase (NAD+): ALD4 (2887157), GVI51_F07337 (2887829), GVI51_H04983 (2888474), ALD5 (2889731), HFD1 (2890178).

[Compounds on the reference map, across all species]
CoA; Acetyl-CoA; Aldehyde; Butanoyl-CoA; Palmitoyl-CoA; Fatty acid; Primary alcohol; Acyl-carrier protein; Hexadecanoic acid; Acetoacetyl-CoA; Reduced rubredoxin; Oxidized rubredoxin; Glutarate; Hexadecanal; Glutaryl-CoA; Long-chain fatty acid; 1-Hexadecanol; Crotonoyl-CoA; (S)-3-Hydroxybutanoyl-CoA; Alkane; Lauroyl-CoA; Octanoyl-CoA; Tetradecanoyl-CoA; L-Palmitoylcarnitine; 2-trans-Dodecenoyl-CoA; omega-Hydroxy fatty acid; (R)-3-Hydroxybutanoyl-CoA; alpha-Hydroxy fatty acid; (S)-3-Hydroxyhexadecanoyl-CoA; 3-Oxopalmitoyl-CoA; (S)-3-Hydroxytetradecanoyl-CoA; 3-Oxotetradecanoyl-CoA; (S)-3-Hydroxydodecanoyl-CoA; 3-Oxododecanoyl-CoA; (S)-Hydroxydecanoyl-CoA; 3-Oxodecanoyl-CoA; (S)-3-Hydroxyoctanoyl-CoA; 3-Oxooctanoyl-CoA; (S)-Hydroxyhexanoyl-CoA; 3-Oxohexanoyl-CoA; Hexanoyl-CoA; trans-Hex-2-enoyl-CoA; trans-Hexadec-2-enoyl-CoA; trans-Tetradec-2-enoyl-CoA; Decanoyl-CoA; trans-Dec-2-enoyl-CoA; trans-Oct-2-enoyl-CoA; trans,cis-Lauro-2,6-dienoyl-CoA; cis,cis-3,6-Dodecadienoyl-CoA; Long-chain acyl-[acyl-carrier protein]

[Modules complete in this genome]
  beta-Oxidation, acyl-CoA synthesis (M00086)

[Related pathways]
  Citrate cycle (TCA cycle); Fatty acid biosynthesis; Fatty acid elongation; Glycerolipid metabolism; Glyoxylate and dicarboxylate metabolism; Butanoate metabolism
